# Folate transport and metabolism - Theropithecus gelada (gelada)
KEGG pathway tge04981
Organism: Theropithecus gelada (gelada) (Eukaryotes > Animals > Mammals > Primates)
Projected from a reference pathway through KEGG orthologs, so not all of it need apply to this organism.
Class: Organismal Systems > Digestive system

Genes
* DHFR2 (112618962): dihydrofolate reductase 2, mitochondrial [K00287; EC 1.5.1.3]
* DHFR (112626188): dihydrofolate reductase isoform X1 [K00287; EC 1.5.1.3]
* 112627657: dihydrofolate reductase [K00287; EC 1.5.1.3]
* MTHFD1 (112628453): C-1-tetrahydrofolate synthase, cytoplasmic [K00288; EC 1.5.1.5, 3.5.4.9, 6.3.4.3]
* BHMT (112626272): betaine--homocysteine S-methyltransferase 1 [K00544; EC 2.1.1.5]
* BHMT2 (112626088): S-methylmethionine--homocysteine S-methyltransferase BHMT2 isoform X1 [K00547; EC 2.1.1.10]
* MTR (112608150): methionine synthase isoform X1 [K00548; EC 2.1.1.13]
* TYMS (112611283): thymidylate synthase isoform X1 [K00560; EC 2.1.1.45]
* SHMT1 (112609197): serine hydroxymethyltransferase, cytosolic isoform X1 [K00600; EC 2.1.2.1]
* SHMT2 (112634796): serine hydroxymethyltransferase, mitochondrial isoform X1 [K00600; EC 2.1.2.1]
* FPGS (112608284): folylpolyglutamate synthase, mitochondrial isoform X1 [K01930; EC 6.3.2.17]
* MTHFS (112627801): 5-formyltetrahydrofolate cyclo-ligase isoform X1 [K01934; EC 6.3.3.2]
* SLCO1B3 (112634354): solute carrier organic anion transporter family, member 1B [K05043]
* SLCO1B1 (112634355): solute carrier organic anion transporter family, member 1B [K05043]
* SLCO1B7 (112634357): solute carrier organic anion transporter family, member 1B [K05043]
* ABCC1 (112614286): multidrug resistance-associated protein 1 [K05665; EC 7.6.2.3]
* ABCC2 (112631540): ATP-binding cassette, subfamily C (CFTR/MRP), member 2 [K05666]
* ABCC3 (112609303): ATP-binding cassette, subfamily C (CFTR/MRP), member 3 [K05667]
* ABCC5 (112618539): ATP-binding cassette, subfamily C (CFTR/MRP), member 5 [K05668]
* ABCC4 (112610911): ATP-binding cassette, subfamily C (CFTR/MRP), member 4 [K05673]
* ABCG2 (112624913): ATP-binding cassette, subfamily G (WHITE), member 2 [K05681]
* SLC22A6 (112606325): MFS transporter, OCT family, solute carrier family 22 (organic anion transporter), member 6 [K08203]
* SLC22A8 (112606282): MFS transporter, OCT family, solute carrier family 22 (organic anion transporter), member 8 [K08205]
* 112605922: folate receptor gamma-like [K13649]
* FOLR2 (112606583): folate receptor beta isoform X1 [K13649]
* FOLR1 (112606584): folate receptor alpha [K13649]
* 112606585: LOW QUALITY PROTEIN: folate receptor gamma-like [K13649]
* 112617682: folate receptor gamma-like [K13649]
* SLCO2B1 (112606308): solute carrier organic anion transporter family, member 2B [K14352]
* FOLH1 (112606075): putative N-acetylated-alpha-linked acidic dipeptidase isoform X1 [K14592; EC 3.4.17.21]
* SLC19A1 (112620379): solute carrier family 19 (folate transporter), member 1 [K14609]
* SLC46A1 (112609046): MFS transporter, PCFT/HCP family, solute carrier family 46 (folate transporter), member 1 [K14613]
* MTHFR (112616737): methylenetetrahydrofolate reductase isoform X1 [K25004; EC 1.5.1.53]
